GMP biosynthesis via salvage pathway in Pukyongiella litopenaei

Class: Purine metabolism. Proteins placed by automatic annotation (unreviewed entries).

Sub-pathway: GMP from guanine
Step 1 of 1: hypoxanthine phosphoribosyltransferase (EC 2.4.2.8); xanthine phosphoribosyltransferase (EC 2.4.2.22). Genes: gpt (C6Y53_17130, A0A2S0MU60)
  GMP + diphosphate = guanine + 5-phospho-alpha-D-ribose 1-diphosphate [RHEA:25424]
  IMP + diphosphate = hypoxanthine + 5-phospho-alpha-D-ribose 1-diphosphate [RHEA:17973]
  XMP + diphosphate = xanthine + 5-phospho-alpha-D-ribose 1-diphosphate [RHEA:10800]
